GDP-D-rhamnose biosynthesis

Organism: Oryza officinalis
Source: Plant Reactome R-OOF-1119428

Inferred computationally, by protein orthology, from the curated rice pathway; names of forms and residue numbers follow that pathway's proteins.

Parent pathway: Carbohydrate metabolism

Steps:

(1) GDP-mannose 4,6-dehydratase
Equation: GDP-Man [cytosol] => H2O [cytosol] + GDP-4-dehydro-6-deoxy-D-mannose [cytoplasm]
Catalyst: GDP-mannose 4,6-dehydratase [Golgi membrane], GDP-mannose 4,6-dehydratase activity (EC 4.2.1.47)
Where:
  GDP-Man = GDP-alpha-D-mannose(2-)
  GDP-4-dehydro-6-deoxy-D-mannose = GDP-4-dehydro-6-deoxy-alpha-D-mannose
  GDP-mannose 4,6-dehydratase = any of OfLcomp44300_c0_seq1, OfLcomp5194_c0_seq2, Homologues of GDP-mannose 4,6 dehydratase 2 (LOC_OS06G04620.1), Homologues of NAD dependent epimerase/dehydratase family domain containing protein (LOC_OS03G16980.1), Homologues of dihydroflavonol-4-reductase (LOC_OS03G08624.1)
  Homologues of GDP-mannose 4,6 dehydratase 2 (LOC_OS06G04620.1) = any of OfLcomp17357_c0_seq1, OfLcomp126970_c0_seq1
  Homologues of NAD dependent epimerase/dehydratase family domain containing protein (LOC_OS03G16980.1) = any of OfLcomp4086_c0_seq2, OfLcomp105632_c0_seq2, OfLcomp105632_c0_seq1, OfLcomp3615_c0_seq1, OfLcomp1193_c0_seq1, OfLcomp8427_c0_seq1
  Homologues of dihydroflavonol-4-reductase (LOC_OS03G08624.1) = any of OfLcomp238697_c0_seq1, OfLcomp10980_c0_seq1
Leads on, in another pathway, to: GDP-L-fucose synthase (in GDP-L-fucose biosynthesis I (from GDP-D-mannose))

Participating genes (12): OfLcomp105632_c0_seq1, OfLcomp105632_c0_seq2, OfLcomp10980_c0_seq1, OfLcomp1193_c0_seq1, OfLcomp126970_c0_seq1, OfLcomp17357_c0_seq1, OfLcomp238697_c0_seq1, OfLcomp3615_c0_seq1, OfLcomp4086_c0_seq2, OfLcomp44300_c0_seq1, OfLcomp5194_c0_seq2, OfLcomp8427_c0_seq1